MapMan bin: Solute transport > primary active transport > P-type ATPase superfamily > P4 family > phospholipid flippase complex
Species: Beta vulgaris subsp. vulgaris
Database: MapMan bin assignment (MapMan store resource 534)
Identifier: 24.1.2.4.1
Parent bin: Solute transport > primary active transport > P-type ATPase superfamily > P4 family
Child terms with annotated genes: Solute transport > primary active transport > P-type ATPase superfamily > P4 family > phospholipid flippase complex > P4-type ATPase component ALA (10); Solute transport > primary active transport > P-type ATPase superfamily > P4 family > phospholipid flippase complex > regulatory component ALIS (2)

Solute transport > primary active transport > P-type ATPase superfamily > P4 family > phospholipid flippase complex > P4-type ATPase component ALA (10):
- bv4_084360_ewnm
- bv5_127060_wgsx
- bv6_140880_gatu
- bv6_155060_kjgn
- bv7_156850_ehfm
- bv7_170370_dnzr
- bv_003610_xqqu
- bv_004220_eoei
- bv_013210_ohae
- bv_027530_raik

Solute transport > primary active transport > P-type ATPase superfamily > P4 family > phospholipid flippase complex > regulatory component ALIS (2):
- bv2_047710_fecm
- bv4_084660_swcq
